Pentose and glucuronate interconversions - Aeromonas dhakensis
KEGG pathway adh00040
Organism: Aeromonas dhakensis (Prokaryotes > Bacteria > other Gammaproteobacteria > Aeromonas)
Derived from the reference map by orthology, which does not show that the pathway is active here.
Class: Metabolism > Carbohydrate metabolism

[Reactions]
UDP-glucose <=> UDP-glucuronate. UDP-glucose + H2O + 2 NAD+ <=> UDP-glucuronate + 2 NADH + 2 H+ (R00286, EC 1.1.1.22). Catalysed by UDPglucose 6-dehydrogenase: CK627_21260.
D-Glucose 1-phosphate => UDP-glucose. UTP + D-Glucose 1-phosphate <=> Diphosphate + UDP-glucose (R00289, EC 2.7.7.9). Catalysed by UTP--glucose-1-phosphate uridylyltransferase: galU (CK627_21940).
D-Ribulose 5-phosphate <=> D-Xylulose 5-phosphate (R01529, EC 5.1.3.1). Catalysed by ribulose-phosphate 3-epimerase: CK627_09805.
